Organism: Mytilinidion resinicola. Proteins placed by automatic annotation (unreviewed entries).

Sub-pathway: L-glutamate 5-semialdehyde from L-glutamate
Step 2 of 2: glutamate-5-semialdehyde dehydrogenase (EC 1.2.1.41). Genes: BDZ99DRAFT_478395 (A0A6A6YGE0)
  L-glutamate 5-semialdehyde + phosphate + NADP(+) = L-glutamyl 5-phosphate + NADPH + H(+) [RHEA:19541]

Sub-pathway: L-glutamate 5-semialdehyde from L-ornithine
Step 1 of 1: ornithine aminotransferase (EC 2.6.1.13). Genes: BDZ99DRAFT_462692 (A0A6A6YMH2), BDZ99DRAFT_378803 (A0A6A6Z1T8)
  a 2-oxocarboxylate + L-ornithine = L-glutamate 5-semialdehyde + an L-alpha-amino acid [RHEA:13877]

Sub-pathway: L-proline from L-glutamate 5-semialdehyde
Step 1 of 1: pyrroline-5-carboxylate reductase (EC 1.5.1.2). Genes: BDZ99DRAFT_426202 (A0A6A6Y665)
  L-proline + NADP(+) = (S)-1-pyrroline-5-carboxylate + NADPH + 2 H(+) [RHEA:14109]

Pathway: L-proline biosynthesis (amino-acid biosynthesis) in Mytilinidion resinicola.
